# Vesicle trafficking > endocytic trafficking > ESCRT-mediated sorting > ESCRT-I complex > auxiliary VPS23-interacting component SH3P2

Organism: Petunia axillaris
Source: MapMan bin assignment (PLAZA 5.0)

Genes assigned to this bin (2):
- Peaxi162Scf00640g00024
- Peaxi162Scf00016g00134

Identifier: 22.4.1.1.4
Parent bin: Vesicle trafficking > endocytic trafficking > ESCRT-mediated sorting > ESCRT-I complex
